A KEGG organism pathway
Organism: Kushneria konosiri (Prokaryotes > Bacteria > other Gammaproteobacteria > Kushneria)
The steps and any description are KEGG's general ones. This genome's genes are matched to them by orthology.

Reaction sequence 1 (genes listed for only part of it)
1. D-Glucose 1-phosphate => ADP-glucose. Reaction R00948. No gene is listed for this step.
2. ADP-glucose => Amylose. ADP-glucose + Amylose <=> ADP + Amylose (R02421, EC 2.4.1.21). Catalysed by starch synthase: B9G99_02040.
3. Amylose <=> Starch (R02110, EC 2.4.1.18). Catalysed by 1,4-alpha-glucan branching enzyme: B9G99_01995, B9G99_02035.
4. Starch => Maltodextrin. Starch + n H2O <=> (n+1) Maltodextrin (R11261, EC 3.2.1.68). Catalysed by isoamylase: B9G99_02010.
5. Maltodextrin <=> 1-alpha-D-[(1->4)-alpha-D-Glucosyl](n-1)-alpha-D-glucopyranoside (R01824, EC 5.4.99.15). Catalysed by (1->4)-alpha-D-glucan 1-alpha-D-glucosylmutase: B9G99_02020.
6. 1-alpha-D-[(1->4)-alpha-D-Glucosyl](n-1)-alpha-D-glucopyranoside => alpha,alpha-Trehalose. 1-alpha-D-[(1->4)-alpha-D-Glucosyl](n-1)-alpha-D-glucopyranoside + H2O <=> alpha,alpha-Trehalose + Maltodextrin (R11256, EC 3.2.1.141). Catalysed by maltooligosyltrehalose trehalohydrolase: B9G99_02030.

Further reactions
  D-Glucose 1-phosphate => UDP-glucose. UTP + D-Glucose 1-phosphate <=> Diphosphate + UDP-glucose (R00289, EC 2.7.7.9). Catalysed by UTP--glucose-1-phosphate uridylyltransferase: B9G99_14800.
  Starch => D-Glucose 1-phosphate. Starch + Orthophosphate <=> Amylose + D-Glucose 1-phosphate (R02111, EC 2.4.1.1). Catalysed by 4-alpha-glucanotransferase: B9G99_02025.
  D-Glucose 1-phosphate <=> D-Glucose 6-phosphate (R08639, EC 5.4.2.2). Catalysed by phosphoglucomutase: B9G99_05510; phosphomannomutase / phosphoglucomutase: B9G99_02855.
  D-Glucose => D-Glucose 6-phosphate. ATP + D-Glucose <=> ADP + D-Glucose 6-phosphate (R00299, EC 2.7.1.2). Catalysed by glucokinase: B9G99_02115.
  alpha,alpha-Trehalose => D-Glucose. alpha,alpha-Trehalose + H2O <=> 2 D-Glucose (R00010, EC 3.2.1.28). Catalysed by alpha,alpha-trehalase: treA (B9G99_09655), B9G99_07280.
  D-Glucose 6-phosphate <=> D-Fructose 6-phosphate (R00771, EC 5.3.1.9). Catalysed by glucose-6-phosphate isomerase: B9G99_01215.
  UDP-glucose + D-Glucose 6-phosphate => alpha,alpha'-Trehalose 6-phosphate. UDP-glucose + alpha-D-Glucose 6-phosphate <=> UDP + alpha,alpha'-Trehalose 6-phosphate (R02737, EC 2.4.1.15). Catalysed by trehalose 6-phosphate synthase: B9G99_14900.
  alpha,alpha'-Trehalose 6-phosphate => alpha,alpha-Trehalose. alpha,alpha'-Trehalose 6-phosphate + H2O <=> alpha,alpha-Trehalose + Orthophosphate (R02778, EC 3.1.3.12). Catalysed by trehalose 6-phosphate phosphatase: B9G99_14895.
  alpha-Maltose 1-phosphate => Amylose. alpha-Maltose 1-phosphate + Amylose(n) <=> Orthophosphate + Amylose(n+2) (R09994, EC 2.4.99.16). Catalysed by starch synthase (maltosyl-transferring): B9G99_02005.
  Cellobiose => D-Glucose. Cellobiose + H2O <=> 2 D-Glucose (R00306, EC 3.2.1.21). Catalysed by beta-glucosidase: B9G99_07100, B9G99_07955, B9G99_04625.
  Cellodextrin => Cellobiose + D-Glucose. Cellodextrin + (n-2) H2O <=> (n-2) D-Glucose + Cellobiose (R02887, EC 3.2.1.21). Catalysed by beta-glucosidase: B9G99_07100, B9G99_07955, B9G99_04625.
  Starch <=> Dextrin + Maltose (R02112, EC 3.2.1.1). Catalysed by maltose alpha-D-glucosyltransferase / alpha-amylase: B9G99_02000.
  Maltose => D-Glucose. Maltose + H2O <=> 2 D-Glucose (R00028, EC 3.2.1.20). Catalysed by alpha-glucosidase: B9G99_04690.
  Maltose <=> alpha,alpha-Trehalose (R01557, EC 5.4.99.16). Catalysed by maltose alpha-D-glucosyltransferase / alpha-amylase: B9G99_02000.
  Maltose => D-Glucose + Amylose. Amylose + n D-Glucose <=> n Maltose (R05196, EC 2.4.1.25). Catalysed by 4-alpha-glucanotransferase: B9G99_02025.
  Maltodextrin => Maltose. Maltodextrin + H2O <=> Maltose (R11262, EC 3.2.1.1). Catalysed by maltose alpha-D-glucosyltransferase / alpha-amylase: B9G99_02000.
  Sucrose => D-Glucose + D-Fructose. Sucrose + H2O <=> D-Fructose + D-Glucose (R00801, EC 3.2.1.20). Catalysed by alpha-glucosidase: B9G99_04690.
  D-Fructose => D-Fructose 6-phosphate. ATP + D-Fructose <=> ADP + D-Fructose 6-phosphate (R00760, EC 2.7.1.4). Catalysed by fructokinase: B9G99_10295.
  Sucrose <=> D-Fructose + D-Glucose 1-phosphate. Sucrose + Orthophosphate <=> D-Fructose + D-Glucose 1-phosphate (R00803, EC 2.4.1.7). Catalysed by sucrose phosphorylase: B9G99_01600.
  beta-D-Glucoside => D-Glucose. beta-D-Glucoside + H2O <=> D-Glucose + ROH (R03527, EC 3.2.1.21). Catalysed by beta-glucosidase: B9G99_07100, B9G99_07955, B9G99_04625.

The pathway described above: Starch and sucrose metabolism - Kushneria konosiri
KEGG pathway kus00500
Class: Metabolism > Carbohydrate metabolism
